# Monobactam biosynthesis - Erigeron canadensis (horseweed)
KEGG pathway ecad00261
Organism: Erigeron canadensis (horseweed) (Eukaryotes > Plants > Eudicots > Daisy family)
Derived from the reference map by orthology, which does not show that the pathway is active here.
Class: Metabolism > Biosynthesis of other secondary metabolites

[Reactions]
L-Aspartate => 4-Phospho-L-aspartate. ATP + L-Aspartate <=> ADP + 4-Phospho-L-aspartate (R00480, EC 2.7.2.4). Catalysed by aspartate kinase: 122578049, 122603751; bifunctional aspartokinase / homoserine dehydrogenase 1: 122586829.
Sulfate => Adenylyl sulfate. ATP + Sulfate <=> Diphosphate + Adenylyl sulfate (R00529, EC 2.7.7.4). Catalysed by 3'-phosphoadenosine 5'-phosphosulfate synthase: 122595115, 122603353.
Pyruvate + L-Aspartate 4-semialdehyde => (2S,4S)-4-Hydroxy-2,3,4,5-tetrahydrodipicolinate. L-Aspartate 4-semialdehyde + Pyruvate <=> (2S,4S)-4-Hydroxy-2,3,4,5-tetrahydrodipicolinate + H2O (R10147, EC 4.3.3.7). Catalysed by 4-hydroxy-tetrahydrodipicolinate synthase: 122593398, 122595902.
(2S,4S)-4-Hydroxy-2,3,4,5-tetrahydrodipicolinate => 2,3,4,5-Tetrahydrodipicolinate. 2,3,4,5-Tetrahydrodipicolinate + NAD+ + H2O <=> (2S,4S)-4-Hydroxy-2,3,4,5-tetrahydrodipicolinate + NADH + H+ (R04198, EC 1.17.1.8). Catalysed by 4-hydroxy-tetrahydrodipicolinate reductase: 122578585.
(2S,4S)-4-Hydroxy-2,3,4,5-tetrahydrodipicolinate => 2,3,4,5-Tetrahydrodipicolinate. 2,3,4,5-Tetrahydrodipicolinate + NADP+ + H2O <=> (2S,4S)-4-Hydroxy-2,3,4,5-tetrahydrodipicolinate + NADPH + H+ (R04199, EC 1.17.1.8). Catalysed by 4-hydroxy-tetrahydrodipicolinate reductase: 122578585.

[Other genes on the map]
122603081: aspartate-semialdehyde dehydrogenase [K00133; EC 1.2.1.11]
